# 491858 targets

Organism: Arabidopsis lyrata
Source: PlantRegMap
Method: promoter scan with the factor's binding motif, no further support

Genes with the motif in their promoter (370):
311447, 311699, 313049, 313952, 315554, 315745, 317500, 318635, 321137, 321769, 322284, 323049, 324630, 325890, 327148, 328571, 328890, 330292, 330390, 332860, 333377, 334205, 338117, 342410, 344590,
344958, 345623, 345632, 345760, 347386, 349490, 349841, 350338, 350872, 351537, 352483, 353047, 357601, 358356, 359456, 470074, 470398, 470455, 470484, 470601, 470978, 471284, 471490, 471661, 471752,
471969, 471970, 472269, 472692, 472736, 472786, 472949, 473134, 473195, 473413, 473635, 473747, 473856, 473938, 474271, 474325, 474455, 474517, 474528, 474911, 474922, 475246, 475693, 475840, 476099,
476282, 476539, 476696, 476721, 476787, 476879, 477746, 477924, 477975, 478100, 478207, 478302, 478303, 478562, 478935, 478983, 479202, 479214, 479285, 479336, 479458, 479497, 479953, 480202, 480519,
480851, 480938, 480954, 481412, 481710, 481869, 482040, 483035, 483641, 483786, 484101, 484111, 484422, 484504, 484882, 485078, 485089, 485174, 485382, 485383, 485651, 485847, 485946, 486259, 486615,
486833, 486883, 486946, 487088, 487987, 488073, 488420, 489018, 489367, 489806, 490221, 490231, 490342, 490803, 490844, 491157, 491207, 492274, 492439, 492925, 493321, 493341, 493723, 493909, 493993,
494333, 494520, 494626, 494743, 494773, 494774, 494800, 494865, 494898, 495113, 495296, 496092, 496120, 496170, 496310, 496442, 496559, 496759, 496844, 497092, 497108, 497327, 887892, 887953, 889243,
890188, 890808, 891588, 893382, 893696, 894054, 894458, 894539, 894848, 894992, 895249, 895265, 895796, 896857, 896873, 896878, 897000, 897167, 897457, 897896, 898727, 899799, 899850, 899931, 900246,
900473, 900758, 901662, 901769, 902237, 902462, 903543, 903793, 905122, 905907, 906278, 906915, 907315, 907330, 907557, 907637, 907815, 908135, 908333, 908513, 908896, 909351, 910390, 911168, 912316,
913543, 913932, 914427, 914558, 916323, 916376, 916931, 916940, 918087, 918590, 918933, 919018, 919333, 919677, 919762, 919886, 920671, 920834, 920933, 921006, 921360, 922025, 922138, 922159, 922360,
922442, 922605, 923106, 923244, 923841, 924149, 924374, 924851, 925083, 925260, 925385, 925619, 925834, 926343, 926455, 926519, 926716, 927659, 927678, 927858, 927869, 929130, 929433, 929715, 929879,
930113, 930130, 930408, 930449, 930451, 930770, 930930, 931146, 931152, 931502, 932181, 932351, 932702, 933017, 933117, 933458, 933560, 933836, 934136, 934747, 934750, 934772, 935351, 935381, 935521,
936290, 936489, 936680, 936730, 936864, 937456, 937676, 937876, 938383, 939326, 940314, 940862, 941037, 941276, 941278, 941582, 942130, 942143, 942603, 942632, 942709, 942774, 943210, 943361, 943381,
943560, 943568, 943621, 943622, 943664, 943938, 944028, 944141, 944608, 944763, 945243, 945273, 945608, 945679, 946100, 946301, 946817, 947135, 947452, 947764, 947767, 947800, 948060, 948342, 948370,
948468, 948601, 948636, 948891, 948991, 948997, 949357, 949667, 949897, 950221, 950373, 950727, 951457, 951915, 951917, 951919, 952058, 952063, 952385, 952606
